Pathway: Mismatch repair - Phocaeicola dorei HS1_L_1_B_010
KEGG pathway bdo03430
Organism: Phocaeicola dorei HS1_L_1_B_010 (Prokaryotes > Bacteria > Bacteroidota > Phocaeicola)
Projected from a reference pathway through KEGG orthologs, so not all of it need apply to this organism.
Class: Genetic Information Processing > Replication and repair

[Genes]
  EL88_00535: DNA mismatch repair protein MutS [K03555]
  EL88_05320: methionine ABC transporter substrate-binding protein [K07456]
  EL88_21530: DNA mismatch repair protein MutL [K03572]
  EL88_08105: helicase [K03657; EC 5.6.2.4]
  EL88_10530: ATP-dependent DNA helicase [K03657; EC 5.6.2.4]
  EL88_20485: exodeoxyribonuclease VII large subunit [K03601; EC 3.1.11.6]
  EL88_20480: exodeoxyribonuclease VII [K03602; EC 3.1.11.6]
  EL88_03350: recombinase RecJ [K07462; EC 3.1.-.-]
  EL88_11515: single-stranded DNA-binding protein [K03111]
  EL88_12655: single-stranded DNA-binding protein [K03111]
  EL88_14220: single-stranded DNA-binding protein [K03111]
  EL88_15390: single-stranded DNA-binding protein [K03111]
  EL88_18600: DNA polymerase III subunit alpha [K02337; EC 2.7.7.7]
  EL88_07535: DNA polymerase III subunit beta [K02338; EC 2.7.7.7]
  EL88_04160: DNA polymerase III subunits gamma and tau [K02343; EC 2.7.7.7]
  EL88_09895: DNA polymerase III subunit delta [K02340; EC 2.7.7.7]
  EL88_19065: DNA polymerase III subunit delta [K02341; EC 2.7.7.7]
  EL88_07530: DNA polymerase III subunit epsilon [K02342; EC 2.7.7.7]
  EL88_08610: exonuclease [K02342; EC 2.7.7.7]
  EL88_09865: DNA ligase [K01972; EC 6.5.1.2]
  EL88_22755: modification methylase [K06223; EC 2.1.1.72]
